Organism: Epilithonimonas hungarica. Proteins placed by automatic annotation (unreviewed entries).

Sub-pathway: L-homocysteine from S-adenosyl-L-homocysteine
Step 1 of 1: adenosylhomocysteinase (EC 3.13.2.1). Genes: ahcY (SAMN05421825_0876, A0A1G7HR29)
  S-adenosyl-L-homocysteine + H2O = L-homocysteine + adenosine [RHEA:21708]

Pathway: L-homocysteine biosynthesis (amino-acid biosynthesis) in Epilithonimonas hungarica.
